D-ribose degradation in Brenneria goodwinii

Class: Carbohydrate metabolism. Proteins placed by automatic annotation (unreviewed entries).

Sub-pathway: D-ribose 5-phosphate from beta-D-ribopyranose
Step 1 of 2: D-ribose pyranase (EC 5.4.99.62). Genes: rbsD (BN1221_01491c, A0A0G4JT47)
  beta-D-ribopyranose = beta-D-ribofuranose [RHEA:25432]
Step 2 of 2: ribokinase (EC 2.7.1.15). Genes: rbsK (BN1221_01487c, A0A0G4JT03)
  D-ribose + ATP = D-ribose 5-phosphate + ADP + H(+) [RHEA:13697]

Not placed at a step:
Member: deoxyribokinase (EC 2.7.1.229). Genes: deoK (BN1221_04596c, A0A0G4K1X8)
  2-deoxy-D-ribose + ATP = 2-deoxy-D-ribose 5-phosphate + ADP + H(+) [RHEA:30871]
